Organism: Microdochium bolleyi. Proteins placed by automatic annotation (unreviewed entries).

Member. Genes: Micbo1qcDRAFT_156958 (A0A136JDG3)
  ATP + H2O = ADP + phosphate + H(+) [RHEA:13065]
Other members. Genes: MEF1 (Micbo1qcDRAFT_150083, A0A136IXD2)

Pathway: polypeptide chain elongation (protein biosynthesis) in Microdochium bolleyi.
